# Protein biosynthesis > translation initiation > Pre-Initiation Complex (PIC) module > eIF2 Met-tRNA binding factor activity > eIF2-alpha kinase regulator (GCN20)

Organism: Calamus simplicifolius
Source: MapMan bin assignment (PLAZA 5.0)

Genes assigned to this bin (1):
- CALSI_Maker00028939

Identifier: 17.4.1.2.7
Parent bin: Protein biosynthesis > translation initiation > Pre-Initiation Complex (PIC) module > eIF2 Met-tRNA binding factor activity
